Pseudomonas sp. FP1962
======================

Carbohydrate-active enzymes of this genome, by CAZy family (locus or protein name [GenBank protein]).
Taxonomy ID: 2954083
Lineage: cellular organisms; Bacteria; Pseudomonadati; Pseudomonadota; Gammaproteobacteria; Pseudomonadales; Pseudomonadaceae; Pseudomonas; unclassified Pseudomonas
Glycoside Hydrolases (GH) in 35 proteins; GlycosylTransferases (GT) in 52 proteins; Polysaccharide Lyases (PL) in 5 proteins; Carbohydrate Esterases (CE) in 4 proteins; Carbohydrate-Binding Modules (CBM) in 9 proteins

GH3 (3): PSH72_09675 (NagZ) [WLG93269.1]; PSH72_06420 (BglX) [WLG91720.1]; PSH72_07170 (BglX) [WLG91861.1]
GH8 (1): PSH72_19575 (BcsZ) [WLG88750.1]
GH13 (4): PSH72_13850 (TreS) [WLG93101.1]; PSH72_13885 [WLG93108.1]; PSH72_23095 (TreC) [WLG89405.1]; PSH72_13845 [WLG93100.1]
GH15 (1): PSH72_19970 [WLG88825.1]
GH16 (1): PSH72_16500 [WLG88185.1]
GH17 (1): PSH72_08385 [WLG92093.1]
GH17+GT2 (1): PSH72_05270 [WLG91504.1]
GH19 (2): PSH72_05695 [WLG91583.1]; PSH72_05850 [WLG91613.1]
GH23 (3): PSH72_23505 (MltF) [WLG89482.1]; PSH72_09610 [WLG92321.1]; PSH72_20635 [WLG93353.1]
GH23+CBM50 (1): PSH72_13440 [WLG93022.1]
GH32 (1): PSH72_16710 [WLG88222.1]
GH50 (1): PSH72_06120 [WLG91663.1]
GH73 (1): PSH72_07920 (FlgJ) [WLG92002.1]
GH77 (1): PSH72_13890 (MalQ) [WLG93109.1]
GH102 (1): PSH72_26705 [WLG90069.1]
GH103 (2): PSH72_25150 (MltB) [WLG89779.1]; PSH72_25115 [WLG89773.1]
GH176 (1): PSH72_12340 [WLG93289.1]
GH186 (2): PSH72_01780 [WLG90843.1]; PSH72_05035 [WLG91459.1]
GHnc (3): PSH72_28145 [WLG90345.1]; PSH72_21230 (MltG) [WLG89059.1]; PSH72_25145 [WLG89778.1]
GT1 (2): PSH72_11470 (fragment) [WLG92654.1]; PSH72_11475 (fragment) [WLG92655.1]
GT2 (12): PSH72_19565 (BcsA) [WLG88749.1]; PSH72_20790 [WLG88974.1]; PSH72_12315 [WLG92811.1]; PSH72_11680 [WLG92694.1]; PSH72_00830 (PgaC) [WLG90668.1]; PSH72_11675 [WLG92693.1]; PSH72_22925 [WLG89373.1]; PSH72_18440 [WLG88544.1]; PSH72_16495 [WLG88184.1]; PSH72_04680 (Alg8) [WLG93238.1]; PSH72_02060 [WLG90898.1]; PSH72_01785 (MdoH) [WLG90844.1]
GT2+GT2 (1): PSH72_07980 [WLG92014.1]
GT2+GT2+GT4 (1): PSH72_07935 [WLG92005.1]
GT4 (12): PSH72_28870 [WLG90483.1]; PSH72_16520 [WLG88189.1]; PSH72_22290 [WLG89255.1]; PSH72_02225 [WLG90931.1]; PSH72_28875 [WLG90484.1]; PSH72_04365 [WLG91339.1]; PSH72_28865 [WLG90482.1]; PSH72_11690 [WLG93285.1]; PSH72_20760 [WLG88968.1]; PSH72_02255 [WLG90937.1]; PSH72_28835 [WLG90476.1]; PSH72_16515 [WLG88188.1]
GT5 (1): PSH72_13900 (GlgA) [WLG93111.1]
GT9 (2): PSH72_02220 (WaaC) [WLG90930.1]; PSH72_02215 (WaaF) [WLG90929.1]
GT19 (1): PSH72_05380 (LpxB) [WLG91525.1]
GT26 (1): PSH72_16510 [WLG88187.1]
GT28 (1): PSH72_23415 (MurG) [WLG89467.1]
GT30 (1): PSH72_02330 (WaaA) [WLG90952.1]
GT35 (1): PSH72_01655 [WLG90819.1]
GT44 (1): PSH72_02935 [WLG91069.1]
GT51 (3): PSH72_01920 [WLG90871.1]; PSH72_24260 (MrcB) [WLG89616.1]; PSH72_27025 (MtgA) [WLG90132.1]
GT73 (1): PSH72_24105 [WLG89592.1]
GT104 (1): PSH72_20535 (EarP) [WLG88926.1]
GT119 (2): PSH72_25155 (RodA) [WLG93394.1]; PSH72_23420 (FtsW) [WLG89468.1]
GT121 (1): PSH72_11685 [WLG92695.1]
GTnc (5): PSH72_03525 [WLG91178.1]; PSH72_11465 [WLG92653.1]; PSH72_08000 (PseG) [WLG92018.1]; PSH72_20755 [WLG88967.1]; PSH72_14410 [WLG93207.1]
PL3 (1): PSH72_15585 [WLG88012.1]
PL5 (1): PSH72_04650 [WLG91395.1]
PL7 (2): PSH72_17270 (fragment) [WLG93324.1]; PSH72_26640 [WLG90056.1]
PL14 (1): PSH72_11455 [WLG92651.1]
CE4 (1): PSH72_08920 (PuuE) [WLG92192.1]
CE4+GH153 (1): PSH72_00825 (PgaB) [WLG90667.1]
CE9 (1): PSH72_23345 (NagA) [WLG89454.1]
CE11 (1): PSH72_23385 (LpxC) [WLG89461.1]
CBM48+GH13 (3): PSH72_13875 (GlgX) [WLG93106.1]; PSH72_13855 (GlgB) [WLG93102.1]; PSH72_13895 (TreZ) [WLG93110.1]
CBM50 (5): PSH72_14350 [WLG93196.1]; PSH72_02485 [WLG90983.1]; PSH72_05465 [WLG91541.1]; PSH72_00105 [WLG90531.1]; PSH72_01260 (LysM) [WLG90746.1]